Organism: Marchantia polymorpha
Source: MapMan bin assignment (MapMan store resource 538)

Head module (11):
mapoly0704s0001, mapoly0161s0019, mapoly0097s0017, mapoly0023s0045, mapoly0014s0199, mapoly0010s0026, mapoly0027s0148, mapoly0162s0020, mapoly0007s0225, mapoly0012s0176, mapoly0029s0023

Middle module (6):
mapoly0007s0084, mapoly0151s0039, mapoly0098s0031, mapoly0052s0099, mapoly0013s0130, mapoly0004s0244

Tail module (7):
mapoly0005s0093 mapoly0003s0019 mapoly0096s0053 mapoly0110s0011 mapoly0090s0009 mapoly0126s0036 mapoly0012s0015

Regulatory kinase module (5):
mapoly0018s0023, mapolyy_a0045, mapoly0005s0080, mapoly0129s0030, mapoly0029s0052

Other components (3):
mapoly0022s0114 mapoly0066s0087 mapoly0002s0340

MapMan bin: RNA biosynthesis > RNA polymerase II-dependent transcription > transcription co-activation > MEDIATOR complex
Identifier: 15.3.4.4
Parent bin: RNA biosynthesis > RNA polymerase II-dependent transcription > transcription co-activation
Child terms with annotated genes: RNA biosynthesis > RNA polymerase II-dependent transcription > transcription co-activation > MEDIATOR complex > head module (11); RNA biosynthesis > RNA polymerase II-dependent transcription > transcription co-activation > MEDIATOR complex > middle module (6); RNA biosynthesis > RNA polymerase II-dependent transcription > transcription co-activation > MEDIATOR complex > tail module (7); RNA biosynthesis > RNA polymerase II-dependent transcription > transcription co-activation > MEDIATOR complex > regulatory kinase module (5); RNA biosynthesis > RNA polymerase II-dependent transcription > transcription co-activation > MEDIATOR complex > other components (3)
